Pathway: Tyrosine metabolism - Cobetia sp. AM6
KEGG pathway cobe00350
Organism: Cobetia sp. AM6 (Prokaryotes > Bacteria > other Gammaproteobacteria > Cobetia)
Genes are placed on KEGG's reference pathway by orthology. The organism may not use every step.
Class: Metabolism > Amino acid metabolism

Tyrosine degradation, tyrosine => homogentisate (module M00044, partly present)
(1) L-Tyrosine <=> 3-(4-Hydroxyphenyl)pyruvate. L-Tyrosine + 2-Oxoglutarate <=> 3-(4-Hydroxyphenyl)pyruvate + L-Glutamate (R00734, EC 2.6.1.1, 2.6.1.9). Catalysed by aspartate aminotransferase: phhC (CLAM6_24760); histidinol-phosphate aminotransferase: CLAM6_00990, hisC (CLAM6_02050), CLAM6_13720.
(2) 3-(4-Hydroxyphenyl)pyruvate => Homogentisate. 3-(4-Hydroxyphenyl)pyruvate + Oxygen <=> Homogentisate + CO2 (R02521, EC 1.13.11.27). Catalysed by 4-hydroxyphenylpyruvate dioxygenase: hpd (CLAM6_24650).
(3) Homogentisate => 4-Maleylacetoacetate. Homogentisate + Oxygen <=> 4-Maleylacetoacetate (R02519, EC 1.13.11.5). Catalysed by homogentisate 1,2-dioxygenase: hmgA (CLAM6_19450).
(4) 4-Maleylacetoacetate <=> 4-Fumarylacetoacetate (R03181, EC 5.2.1.2). Catalysed by maleylacetoacetate isomerase: maiA (CLAM6_19430).
(5) 4-Fumarylacetoacetate => Acetoacetate + Fumarate. Acetoacetate + Fumarate <=> 4-Fumarylacetoacetate + H2O (R01364, EC 3.7.1.2). Catalysed by fumarylacetoacetate (FAA) hydrolase: CLAM6_19440.

Further reactions
- 5-Carboxymethyl-2-hydroxymuconate <=> 5-Carboxy-2-oxohept-3-enedioate (R04379, EC 5.3.3.10). Catalysed by 5-carboxymethyl-2-hydroxymuconate isomerase: CLAM6_10540.
- Tyramine => 4-Hydroxyphenylacetaldehyde. Tyramine + H2O + Oxygen <=> 4-Hydroxyphenylacetaldehyde + Ammonia + Hydrogen peroxide (R02382, EC 1.4.3.4). Catalysed by monoamine oxidase: CLAM6_18600.
- 4-Hydroxyphenylacetaldehyde => 4-Hydroxyphenylethanol. 4-Hydroxyphenylethanol + NAD+ <=> 4-Hydroxyphenylacetaldehyde + NADH + H+ (R04304, EC 1.1.1.90). Catalysed by aryl-alcohol dehydrogenase: CLAM6_22870.
- Succinate semialdehyde => Succinate. Succinate semialdehyde + NAD+ + H2O <=> Succinate + NADH + H+ (R00713, EC 1.2.1.16). Catalysed by succinate-semialdehyde dehydrogenase / glutarate-semialdehyde dehydrogenase: davD (CLAM6_08010), gabD_1 (CLAM6_18630), gabD_2 (CLAM6_19600).
- Succinate semialdehyde => Succinate. Succinate semialdehyde + NADP+ + H2O <=> Succinate + NADPH + H+ (R00714, EC 1.2.1.16, 1.2.1.79). Catalysed by succinate-semialdehyde dehydrogenase / glutarate-semialdehyde dehydrogenase: davD, gabD_1, gabD_2.
- Dopamine => 3,4-Dihydroxyphenylacetaldehyde. Dopamine + H2O + Oxygen <=> 3,4-Dihydroxyphenylacetaldehyde + Ammonia + Hydrogen peroxide (R04300, EC 1.4.3.4). Catalysed by monoamine oxidase: CLAM6_18600.
- 3-Methoxytyramine => 3-Methoxy-4-hydroxyphenylacetaldehyde. 3-Methoxytyramine + H2O + Oxygen <=> 3-Methoxy-4-hydroxyphenylacetaldehyde + Hydrogen peroxide + Ammonia (R04890, EC 1.4.3.4). Catalysed by monoamine oxidase: CLAM6_18600.
- L-Noradrenaline => 3,4-Dihydroxymandelaldehyde. L-Noradrenaline + H2O + Oxygen <=> 3,4-Dihydroxymandelaldehyde + Ammonia + Hydrogen peroxide (R02532, EC 1.4.3.4). Catalysed by monoamine oxidase: CLAM6_18600.
- L-Normetanephrine => 3-Methoxy-4-hydroxyphenylglycolaldehyde. L-Normetanephrine + H2O + Oxygen <=> 3-Methoxy-4-hydroxyphenylglycolaldehyde + Ammonia + Hydrogen peroxide (R04893, EC 1.4.3.4). Catalysed by monoamine oxidase: CLAM6_18600.
- L-Adrenaline => 3,4-Dihydroxymandelaldehyde. L-Adrenaline + H2O + Oxygen <=> 3,4-Dihydroxymandelaldehyde + Methylamine + Hydrogen peroxide (R02919, EC 1.4.3.4). Catalysed by monoamine oxidase: CLAM6_18600.
- L-Metanephrine => 3-Methoxy-4-hydroxyphenylglycolaldehyde. L-Metanephrine + H2O + Oxygen <=> 3-Methoxy-4-hydroxyphenylglycolaldehyde + Hydrogen peroxide + Methylamine (R04894, EC 1.4.3.4). Catalysed by monoamine oxidase: CLAM6_18600.
- 3,4-Dihydroxyphenylethyleneglycol <=> 3,4-Dihydroxymandelaldehyde. 3,4-Dihydroxyphenylethyleneglycol + NAD+ <=> 3,4-Dihydroxymandelaldehyde + NADH + H+ (R04880, EC 1.1.1.1). Catalysed by S-(hydroxymethyl)glutathione dehydrogenase / alcohol dehydrogenase: CLAM6_04300; alcohol dehydrogenase, propanol-preferring: adhA (CLAM6_04950).
